One subsystem of 2725477.13 (emmamglass/ProbioticsAndWomensHealth), a genome-scale metabolic model of Pseudomonas tohonis: 4 reactions and 13 genes.
The model file names no subsystems; reactions are grouped by the subsystem or pathway that their identifiers have in BiGG, VMH, KEGG or MetaCyc, so a group may be only a fragment of its pathway.
Identifiers like pbc:CD58_16885 are KEGG genes, often of other species, which seem to stand in for this genome's matching genes.

- Acrylamide + H2O → Acrylate + NH3 in the cytosol. Acrylamidase (EC 3.5.1.4), encoded by pbc:CD58_16885 or pcq:PcP3B5_04510 or palk:PSAKL28_18120 or lagg:B0E33_10030 or mvq:MYVA_1393 or vei:Veis_0353 or pre:PCA10_14720 or palc:A0T30_18535.
- Acetyl-CoA + Acrylate ⇌ Acetate + Acrylyl-CoA in the cytosol. rxn03799 (EC 2.8.3.12), encoded by pall:UYA_20360 or pcq:PcP3B5_32750.
- Acetate + Lactoyl-CoA ⇌ Acetyl-CoA + L-Lactate in the cytosol. rxn03798 (EC 2.8.3.1), encoded by pset:THL1_457.
- NH3 + PACT → Benzyl cyanide + 2 H2O + H+ in the cytosol. NIT2 (NITRILASE 2) (EC 3.5.5.1), encoded by gba:J421_6352 or dar:Daro_3329.

Genes: pbc:CD58_16885, pcq:PcP3B5_04510, palk:PSAKL28_18120, lagg:B0E33_10030, mvq:MYVA_1393, vei:Veis_0353, pre:PCA10_14720, palc:A0T30_18535, gba:J421_6352, dar:Daro_3329, pset:THL1_457, pall:UYA_20360, pcq:PcP3B5_32750

Subsystem: Styrene degradation